Organism: Theobroma cacao
Source: PlantRegMap
Method: promoter scan with the factor's binding motif, no further support

Genes with the motif in their promoter (354):
Thecc1EG000097, Thecc1EG000265, Thecc1EG000347, Thecc1EG000452, Thecc1EG000574, Thecc1EG000663, Thecc1EG000680, Thecc1EG000706, Thecc1EG000740, Thecc1EG000782, Thecc1EG000783, Thecc1EG000817, Thecc1EG000851, Thecc1EG000852, Thecc1EG000972, Thecc1EG001159, Thecc1EG001347, Thecc1EG001373, Thecc1EG001425, Thecc1EG001457, Thecc1EG001646, Thecc1EG001647, Thecc1EG001714, Thecc1EG001741, Thecc1EG001870,
Thecc1EG002466, Thecc1EG002541, Thecc1EG002687, Thecc1EG003006, Thecc1EG003245, Thecc1EG003732, Thecc1EG004236, Thecc1EG004504, Thecc1EG004595, Thecc1EG004693, Thecc1EG004694, Thecc1EG004744, Thecc1EG004946, Thecc1EG005077, Thecc1EG005152, Thecc1EG005163, Thecc1EG005414, Thecc1EG005560, Thecc1EG005567, Thecc1EG005606, Thecc1EG005626, Thecc1EG005637, Thecc1EG005640, Thecc1EG006004, Thecc1EG006086,
Thecc1EG006087, Thecc1EG006163, Thecc1EG006342, Thecc1EG006400, Thecc1EG006520, Thecc1EG006582, Thecc1EG006641, Thecc1EG006642, Thecc1EG006759, Thecc1EG006773, Thecc1EG007217, Thecc1EG007308, Thecc1EG007309, Thecc1EG007350, Thecc1EG007593, Thecc1EG007801, Thecc1EG008120, Thecc1EG008343, Thecc1EG008347, Thecc1EG008611, Thecc1EG008631, Thecc1EG009541, Thecc1EG009574, Thecc1EG009619, Thecc1EG009775,
Thecc1EG010281, Thecc1EG010372, Thecc1EG010485, Thecc1EG010558, Thecc1EG010596, Thecc1EG010809, Thecc1EG011155, Thecc1EG011171, Thecc1EG011284, Thecc1EG011366, Thecc1EG011389, Thecc1EG011444, Thecc1EG011466, Thecc1EG011541, Thecc1EG011552, Thecc1EG011660, Thecc1EG011723, Thecc1EG011746, Thecc1EG011800, Thecc1EG011858, Thecc1EG012028, Thecc1EG012163, Thecc1EG012596, Thecc1EG012618, Thecc1EG012757,
Thecc1EG013210, Thecc1EG013275, Thecc1EG013659, Thecc1EG013831, Thecc1EG014164, Thecc1EG014392, Thecc1EG014510, Thecc1EG014567, Thecc1EG014782, Thecc1EG014908, Thecc1EG015193, Thecc1EG015260, Thecc1EG015290, Thecc1EG015364, Thecc1EG015419, Thecc1EG015452, Thecc1EG015493, Thecc1EG015518, Thecc1EG015576, Thecc1EG015579, Thecc1EG015823, Thecc1EG015960, Thecc1EG016079, Thecc1EG016115, Thecc1EG016202,
Thecc1EG016221, Thecc1EG016238, Thecc1EG016353, Thecc1EG016389, Thecc1EG016496, Thecc1EG016500, Thecc1EG016518, Thecc1EG016674, Thecc1EG016693, Thecc1EG016732, Thecc1EG016856, Thecc1EG016889, Thecc1EG017111, Thecc1EG017112, Thecc1EG017121, Thecc1EG017297, Thecc1EG017362, Thecc1EG017386, Thecc1EG017391, Thecc1EG017615, Thecc1EG017904, Thecc1EG018061, Thecc1EG018075, Thecc1EG018225, Thecc1EG018441,
Thecc1EG018517, Thecc1EG018663, Thecc1EG018756, Thecc1EG018774, Thecc1EG019429, Thecc1EG019519, Thecc1EG020124, Thecc1EG020309, Thecc1EG020328, Thecc1EG020332, Thecc1EG020601, Thecc1EG020615, Thecc1EG020682, Thecc1EG020993, Thecc1EG021001, Thecc1EG021076, Thecc1EG021105, Thecc1EG021207, Thecc1EG021212, Thecc1EG021273, Thecc1EG021301, Thecc1EG021302, Thecc1EG021430, Thecc1EG021527, Thecc1EG021725,
Thecc1EG021731, Thecc1EG021777, Thecc1EG021804, Thecc1EG021834, Thecc1EG021847, Thecc1EG022047, Thecc1EG022065, Thecc1EG022069, Thecc1EG022141, Thecc1EG022198, Thecc1EG022702, Thecc1EG022859, Thecc1EG022965, Thecc1EG023481, Thecc1EG023563, Thecc1EG023564, Thecc1EG023639, Thecc1EG024161, Thecc1EG024637, Thecc1EG024638, Thecc1EG024787, Thecc1EG025052, Thecc1EG025066, Thecc1EG025095, Thecc1EG025200,
Thecc1EG025560, Thecc1EG025730, Thecc1EG026050, Thecc1EG026129, Thecc1EG026143, Thecc1EG026278, Thecc1EG026325, Thecc1EG026387, Thecc1EG026831, Thecc1EG026833, Thecc1EG026836, Thecc1EG026842, Thecc1EG027345, Thecc1EG028138, Thecc1EG028259, Thecc1EG028359, Thecc1EG028612, Thecc1EG028701, Thecc1EG028702, Thecc1EG028828, Thecc1EG028845, Thecc1EG028895, Thecc1EG029042, Thecc1EG029238, Thecc1EG029256,
Thecc1EG029377, Thecc1EG029378, Thecc1EG029425, Thecc1EG029574, Thecc1EG029642, Thecc1EG029669, Thecc1EG029710, Thecc1EG029726, Thecc1EG029849, Thecc1EG029905, Thecc1EG029936, Thecc1EG030034, Thecc1EG030038, Thecc1EG030076, Thecc1EG030102, Thecc1EG030318, Thecc1EG030327, Thecc1EG030336, Thecc1EG030338, Thecc1EG030463, Thecc1EG030464, Thecc1EG030739, Thecc1EG030776, Thecc1EG030893, Thecc1EG030943,
Thecc1EG031106, Thecc1EG031335, Thecc1EG031508, Thecc1EG031513, Thecc1EG031570, Thecc1EG032001, Thecc1EG032249, Thecc1EG033458, Thecc1EG033459, Thecc1EG033827, Thecc1EG033887, Thecc1EG033930, Thecc1EG033932, Thecc1EG034004, Thecc1EG034060, Thecc1EG034080, Thecc1EG034173, Thecc1EG034191, Thecc1EG034207, Thecc1EG034248, Thecc1EG034417, Thecc1EG034494, Thecc1EG034532, Thecc1EG034568, Thecc1EG034612,
Thecc1EG034670, Thecc1EG034882, Thecc1EG034932, Thecc1EG034936, Thecc1EG035160, Thecc1EG035237, Thecc1EG035685, Thecc1EG035726, Thecc1EG036199, Thecc1EG036779, Thecc1EG036898, Thecc1EG036954, Thecc1EG036978, Thecc1EG037035, Thecc1EG037094, Thecc1EG037095, Thecc1EG037237, Thecc1EG037280, Thecc1EG037457, Thecc1EG037503, Thecc1EG037516, Thecc1EG037541, Thecc1EG037711, Thecc1EG037737, Thecc1EG037750,
Thecc1EG037786, Thecc1EG037930, Thecc1EG037942, Thecc1EG037969, Thecc1EG037996, Thecc1EG038143, Thecc1EG038384, Thecc1EG039287, Thecc1EG039646, Thecc1EG039944, Thecc1EG040108, Thecc1EG040408, Thecc1EG040725, Thecc1EG041128, Thecc1EG041231, Thecc1EG041236, Thecc1EG041365, Thecc1EG041383, Thecc1EG041557, Thecc1EG041652, Thecc1EG041781, Thecc1EG041821, Thecc1EG041831, Thecc1EG042031, Thecc1EG042078,
Thecc1EG042100, Thecc1EG042122, Thecc1EG042123, Thecc1EG042154, Thecc1EG042175, Thecc1EG042176, Thecc1EG042232, Thecc1EG042273, Thecc1EG042430, Thecc1EG042514, Thecc1EG042771, Thecc1EG043068, Thecc1EG043735, Thecc1EG043802, Thecc1EG044268, Thecc1EG044392, Thecc1EG044444, Thecc1EG044534, Thecc1EG044633, Thecc1EG044731, Thecc1EG045039, Thecc1EG045319, Thecc1EG045949, Thecc1EG046226, Thecc1EG046918,
Thecc1EG046999, Thecc1EG047015, Thecc1EG047017, Thecc1EG047063

Regulon: Thecc1EG000974 targets
